Organism: Beta vulgaris subsp. vulgaris
Source: MapMan bin assignment (MapMan store resource 534)

Genes assigned to this bin (1):
- bv7_179400_uxaj

MapMan bin: RNA processing > RNA modification > mRNA methylation > N6-methyladenosine demethylation > demethylase (ALKBH10)
Identifier: 16.2.5.3.2
Parent bin: RNA processing > RNA modification > mRNA methylation > N6-methyladenosine demethylation
